Pathway: Glycerolipid metabolism - Etheostoma cragini (Arkansas darter)
KEGG pathway ecra00561
Organism: Etheostoma cragini (Arkansas darter) (Eukaryotes > Animals > Fishes > other Teleostei)
The steps and any description are KEGG's general ones. This genome's genes are matched to them by orthology.
Class: Metabolism > Lipid metabolism

Triacylglycerol biosynthesis (module M00089, complete in this genome)
1. sn-Glycerol 3-phosphate => 1-Acyl-sn-glycerol 3-phosphate. sn-Glycerol 3-phosphate + Acyl-CoA <=> 1-Acyl-sn-glycerol 3-phosphate + CoA (R00851, EC 2.3.1.15). Catalysed by glycerol-3-phosphate O-acyltransferase 1/2: gpam (117936875), gpat2 (117945036); glycerol-3-phosphate O-acyltransferase 3/4: 117944274, agpat9l (117945490), gpat4 (117959067), 117940120.
2. 1-Acyl-sn-glycerol 3-phosphate => Phosphatidate. Phosphatidate + CoA <=> 1-Acyl-sn-glycerol 3-phosphate + Acyl-CoA (R02241, EC 2.3.1.51). Catalysed by lysophosphatidate acyltransferase: agpat2 (117959280); lysocardiolipin and lysophospholipid acyltransferase: lclat1 (117935353); lysophospholipid acyltransferase 1/2: mboat2a (117935850), mboat1 (117945725); lysophosphatidic acid acyltransferase / lysophosphatidylinositol acyltransferase: agpat3 (117952476), agpat4 (117960394); lysophosphatidiate acyltransferase: agpat5 (117960238).
3. Phosphatidate => 1,2-Diacyl-sn-glycerol. Phosphatidate + H2O <=> 1,2-Diacyl-sn-glycerol + Orthophosphate (R02239, EC 3.1.3.4). Catalysed by phospholipid phosphatase: plpp2a (117935971), plpp3 (117950170), plpp2b (117950539), 117944222, ppap2d (117958040), 117959273, plpp1a (117959428), 117954286; phosphatidate phosphatase LPIN: 117943220, lpin1 (117949681), 117938143, lpin2 (117953771), si:ch73-21k16.1 (117961138); diacylglycerol diphosphate phosphatase / phosphatidate phosphatase: plpp5 (117945507), plpp4 (117960714).
4. 1,2-Diacyl-sn-glycerol => Triacylglycerol. Triacylglycerol + CoA <=> 1,2-Diacyl-sn-glycerol + Acyl-CoA (R02251, EC 2.3.1.20). Catalysed by diacylglycerol O-acyltransferase 1: 117949528, dgat1a (117957313), 117945791; diacylglycerol O-acyltransferase 2: dgat2 (117955304), mogat3b (117955838).

Acylglycerol degradation (module M00098, complete in this genome)
1. Triacylglycerol => 1,2-Diacyl-sn-glycerol. Triacylglycerol + H2O <=> 1,2-Diacyl-sn-glycerol + Fatty acid (R02250, EC 3.1.1.3). Catalysed by bile salt-stimulated lipase: 117944850, 117959531, 117959532; patatin-like phospholipase domain-containing protein 3: pnpla3 (117938929); pancreatic lipase-related protein 1: 117960848; patatin-like phospholipase domain-containing protein 2: pnpla2 (117948724), 117948731, 117948735, 117947636; hepatic triacylglycerol lipase: lipca (117958668); endothelial lipase: lipg (117945029).
2. 1,2-Diacyl-sn-glycerol => 1-Acylglycerol. 1,2-Diacyl-sn-glycerol + H2O <=> 1-Acylglycerol + Fatty acid (R02687, EC 3.1.1.3). Catalysed by bile salt-stimulated lipase: 117944850, 117959531, 117959532; patatin-like phospholipase domain-containing protein 3: pnpla3; pancreatic lipase-related protein 1: 117960848; patatin-like phospholipase domain-containing protein 2: pnpla2, 117948731, 117948735, 117947636; hepatic triacylglycerol lipase: lipca; endothelial lipase: lipg.
3. 1-Acylglycerol => Glycerol. 1-Acylglycerol + H2O <=> Glycerol + Fatty acid (R01351, EC 3.1.1.23). Catalysed by acylglycerol lipase: mgll (117947735); abhydrolase domain-containing protein 16A: abhd16a (117946225).

Further reactions
  Glycerol => sn-Glycerol 3-phosphate. ATP + Glycerol <=> ADP + sn-Glycerol 3-phosphate (R00847, EC 2.7.1.30). Catalysed by glycerol kinase: 117952985, 117939157.
  1-Acylglycerol => 1-Acyl-sn-glycerol 3-phosphate. ATP + 1-Acylglycerol <=> ADP + 1-Acyl-sn-glycerol 3-phosphate (R02757, EC 2.7.1.94). Catalysed by acylglycerol kinase: agk (117949056).
  1-Acylglycerol => 1,2-Diacyl-sn-glycerol. Acyl-CoA + 1-Acylglycerol <=> CoA + 1,2-Diacyl-sn-glycerol (R03755, EC 2.3.1.22). Catalysed by 2-acylglycerol O-acyltransferase 2: mogat2 (117955305), 117940920.
  1,2-Diacyl-sn-glycerol => Phosphatidate. ATP + 1,2-Diacyl-sn-glycerol <=> ADP + Phosphatidate (R02240, EC 2.7.1.107). Catalysed by diacylglycerol kinase (ATP): si:dkey-172j4.3 (117934994), dgke (117956262), dgkab (117943406), dgkb (117945831), dgkh (117953085), dgki (117938899), dgkg (117953091), dgkza (117939454), 117940335, dgkaa (117947933).
  Digalactosyl-diacylglycerol => 1,2-Diacyl-3-beta-D-galactosyl-sn-glycerol. Digalactosyl-diacylglycerol + H2O <=> 1,2-Diacyl-3-beta-D-galactosyl-sn-glycerol + D-Galactose (R04470, EC 3.2.1.22). Catalysed by alpha-galactosidase: gla (117952217).
  Triacylglycerol => Fatty acid + 1,2-Diacyl-sn-glycerol. Glycerol + Fatty acid <=> Triacylglycerol (R01350, EC 3.1.1.34). Catalysed by lipoprotein lipase: lpla (117951001), lpl2a (117951002).
  1-Acylglycerol => 1,2-Diacyl-sn-glycerol. 2,3-Dehydroacyl-CoA + 1-Acylglycerol <=> CoA + 1,2-Diacyl-sn-glycerol (R03756, EC 2.3.1.22). Catalysed by 2-acylglycerol O-acyltransferase 2: mogat2, 117940920.
  Glycerone => Glycerone phosphate. ATP + Glycerone <=> ADP + Glycerone phosphate (R01011, EC 2.7.1.29). Catalysed by triose/dihydroxyacetone kinase / FAD-AMP lyase (cyclizing): tkfc (117935026).
  Glycerol <=> D-Glyceraldehyde. Glycerol + NAD+ <=> D-Glyceraldehyde + NADH + H+ (R01036, EC 1.1.1.21). Catalysed by aldehyde reductase: 117938468.
  D-Glyceraldehyde <=> D-Glycerate. D-Glyceraldehyde + NAD+ + H2O <=> D-Glycerate + NADH + H+ (R01752, EC 1.2.1.3). Catalysed by aldehyde dehydrogenase (NAD+): aldh3a2b (117955116), aldh16a1 (117957696), 117946635, 117942112; aldehyde dehydrogenase family 9 member A1: 117953527, aldh9a1b (117953994); aldehyde dehydrogenase family 7 member A1: aldh7a1 (117950645).
  D-Glycerate => 2-Phospho-D-glycerate. D-Glycerate + ATP <=> 2-Phospho-D-glycerate + ADP (R08572, EC 2.7.1.165). Catalysed by glycerate 2-kinase: glyctk (117942976).
  Glycerol <=> D-Glyceraldehyde. Glycerol + NADP+ <=> D-Glyceraldehyde + NADPH + H+ (R01041, EC 1.1.1.2, 1.1.1.21). Catalysed by alcohol dehydrogenase (NADP+): akr1a1b (117949878), akr1a1a (117945230); aldehyde reductase: 117938468.

Compounds on the reference map, across all species
UDP-glucose; Acyl-CoA; sn-Glycerol 3-phosphate; D-Glucose 1-phosphate; Glycerone phosphate; Glycerol; Fatty acid; Acyl-[acyl-carrier protein]; Glycerone; 3-Phospho-D-glycerate; D-Glycerate; Phosphatidate; Triacylglycerol; D-Glyceraldehyde; 2-Phospho-D-glycerate; 1,2-Diacyl-sn-glycerol; 1-Acyl-sn-glycerol 3-phosphate; 3-Hydroxypropanal; 1-Acylglycerol; Acyl phosphate; Propane-1,3-diol; 1,2-Diacyl-3-beta-D-galactosyl-sn-glycerol; 3-D-Glucosyl-1,2-diacylglycerol; 2-Acyl-3-O-(beta-D-galactosyl)-sn-glycerol; 1,2-Diacyl-3-[3-(alpha-D-N-acetylneuraminyl)-beta-D-galactosyl]-sn-glycerol; 3-beta-D-Galactosyl-sn-glycerol; Digalactosyl-diacylglycerol; Acyl1-monogalactosyl-diacylglycerol; Diglucosyldiacylglycerol; Glycerophosphoglycoglycerolipid; Lipoteichoic acid; 1,2-Diacyl-3-alpha-D-glucosyl-sn-glycerol; alpha-Kojibiosyldiacylglycerol; UDP-6-sulfoquinovose; Sulfoquinovosyldiacylglycerol; Glycerophosphoglycoglycerolipid; Lipoteichoic acid; 1,2-Diacyl-3-O-[beta-D-galactosyl-(1->6)-beta-D-galactosyl]-sn-glycerol

Modules complete in this genome
  Acylglycerol degradation (M00098)
  Triacylglycerol biosynthesis (M00089)

Related pathways
  Glycolysis / Gluconeogenesis; Fatty acid degradation; Glycerophospholipid metabolism
